Organism: Streptomyces scabichelini. Proteins placed by automatic annotation (unreviewed entries).

Member: tRNA (guanine(46)-N(7))-methyltransferase (EC 2.1.1.33). Genes: trmB (G5C60_04605, A0A6G4UYY1)
  guanosine(46) in tRNA + S-adenosyl-L-methionine = N(7)-methylguanosine(46) in tRNA + S-adenosyl-L-homocysteine [RHEA:42708]

Pathway: N(7)-methylguanine-tRNA biosynthesis (trna modification) in Streptomyces scabichelini.
